eugenol and isoeugenol biosynthesis

Organism: Zea mays CML247
Source: MaizeGDB_E2P2_CML247 E2P2 pathway table (computationally predicted pathway/genome database)

Identifier: PWY-5859
Pathway class: Cinnamate Biosynthesis
Linked pathways: coniferyl alcohol -> phenylpropanoid biosynthesis
Evidence in the reference record: computational

Summary (from the reference record of this pathway):
Eugenol and isoeugenol are scent volatiles of the phenylpropene type that plants emit as attractants and in defense. The phenylpropenes have a phenyl ring with a propenyl side chain derived from coumaryl, coniferyl and sinapyl alcohol which precursors of the lignin biosynthetic pathway [PMID 17912370]. Eugenol has been in the forefront of the spice trade since ancient times, the food-preserving and analgesic properties of eugenol-rich clove has led discoveries of new nations and trade routes. The characteristic scent of basil plant is due to the volatile eugenol, produced by the enzyme eugenol synthase [PMID 17912370]. The antimicrobial properties of neutrophils are shown to be inhibited by eugenol [PMID 18215676]. Different plants emit them in combinations of varying amounts which imparts the distinctive aromas of flowers, in Clarkia the flowers emit an equal mixture of eugenol and isogenol giving them strong scents [PMID 18208524] and in Petunia the flowers emit more isoeugenol and small amounts of eugenol having odor similar to freshly cut herbs. The emission of these scent volatiles are diurnal in Petunia, the maximum being at midnight [PMID 17241449].

Steps:
1. coniferyl alcohol + acetyl-CoA => coniferyl acetate + coenzyme A (EC 2.3.1.224; RXN-9244)
   no enzyme is linked to this step in the database
2. coniferyl acetate + NADPH => isoeugenol + acetate + NADP+ (EC 1.1.1.319; RXN-9246)
   no enzyme is linked to this step in the database
3. coniferyl acetate + NADPH => eugenol + acetate + NADP+ (EC 1.1.1.318; RXN-9245)
   enzyme: eugenol synthase, encoded by Zm00023ab061940, Zm00023ab349610
   follows step 1

Genes (2): Zm00023ab061940, Zm00023ab349610
